Glycine, serine and threonine metabolism - Companilactobacillus pabuli
KEGG pathway cpab00260
Organism: Companilactobacillus pabuli (Prokaryotes > Bacteria > Bacilli > Companilactobacillus)
The steps and any description are KEGG's general ones. This genome's genes are matched to them by orthology.
Class: Metabolism > Amino acid metabolism

Serine is derived from 3-phospho-D-glycerate, an intermediate of glycolysis, and glycine is derived from serine. Threonine is an essential amino acid, which animals cannot synthesize. In bacteria and plants, threonine is derived from aspartate.

Threonine biosynthesis, aspartate => homoserine => threonine (module M00018, complete in this genome):
1. L-Aspartate => 4-Phospho-L-aspartate. ATP + L-Aspartate <=> ADP + 4-Phospho-L-aspartate (R00480, EC 2.7.2.4). Catalysed by aspartate kinase: G6534_07375, G6534_08130.
2. 4-Phospho-L-aspartate => L-Aspartate 4-semialdehyde. L-Aspartate 4-semialdehyde + Orthophosphate + NADP+ <=> 4-Phospho-L-aspartate + NADPH + H+ (R02291, EC 1.2.1.11). Catalysed by aspartate-semialdehyde dehydrogenase: G6534_07340.
3. L-Aspartate 4-semialdehyde <=> L-Homoserine. L-Homoserine + NAD+ <=> L-Aspartate 4-semialdehyde + NADH + H+ (R01773, EC 1.1.1.3). Catalysed by homoserine dehydrogenase: G6534_08135. Alternatively: L-Homoserine + NADP+ <=> L-Aspartate 4-semialdehyde + NADPH + H+ (R01775, EC 1.1.1.3). Catalysed by homoserine dehydrogenase: G6534_08135.
4. L-Homoserine => O-Phospho-L-homoserine. ATP + L-Homoserine <=> ADP + O-Phospho-L-homoserine (R01771, EC 2.7.1.39). Catalysed by homoserine kinase: G6534_08145.
5. O-Phospho-L-homoserine => L-Threonine. O-Phospho-L-homoserine + H2O <=> L-Threonine + Orthophosphate (R01466, EC 4.2.3.1). Catalysed by threonine synthase: G6534_08140.

Serine biosynthesis, glycerate-3P => serine (module M00020, partly present):
1. 3-Phospho-D-glycerate <=> 3-Phosphonooxypyruvate. 3-Phospho-D-glycerate + NAD+ <=> 3-Phosphonooxypyruvate + NADH + H+ (R01513, EC 1.1.1.95). Catalysed by D-3-phosphoglycerate dehydrogenase / 2-oxoglutarate reductase: G6534_06535.
2. 3-Phosphonooxypyruvate <=> O-Phospho-L-serine. O-Phospho-L-serine + 2-Oxoglutarate <=> 3-Phosphonooxypyruvate + L-Glutamate (R04173, EC 2.6.1.52). Catalysed by phosphoserine aminotransferase: serC (G6534_06540).
3. O-Phospho-L-serine => L-Serine. Reaction R00582. No gene is listed for this step.

Further reactions:
Glycine <=> L-Serine. 5,10-Methylenetetrahydrofolate + Glycine + H2O <=> Tetrahydrofolate + L-Serine (R00945, EC 2.1.2.1). Catalysed by glycine hydroxymethyltransferase: G6534_03605.
L-Serine => Pyruvate. L-Serine <=> Pyruvate + Ammonia (R00220, EC 4.3.1.17, 4.3.1.19). Catalysed by L-serine dehydratase: sdaAB (G6534_00280), sdaAA (G6534_00285); threonine dehydratase: tdcB (G6534_00260).
Dihydrolipoylprotein => Lipoylprotein. Dihydrolipoylprotein + NAD+ <=> Lipoylprotein + NADH + H+ (R03815, EC 1.8.1.4). Catalysed by dihydrolipoyl dehydrogenase: lpdA (G6534_04060).
L-Threonine => 2-Oxobutanoate. L-Threonine <=> 2-Oxobutanoate + Ammonia (R00996, EC 4.3.1.19). Catalysed by threonine dehydratase: tdcB.
D-Glycerate => 2-Phospho-D-glycerate. D-Glycerate + ATP <=> 2-Phospho-D-glycerate + ADP (R08572, EC 2.7.1.165). Catalysed by glycerate 2-kinase: G6534_00370, G6534_04430.
2-Phospho-D-glycerate <=> 3-Phospho-D-glycerate (R01518, EC 5.4.2.11). Catalysed by 2,3-bisphosphoglycerate-dependent phosphoglycerate mutase: G6534_00775, G6534_07980.

Modules complete in this genome:
Threonine biosynthesis, aspartate => homoserine => threonine (M00018)
